IMP biosynthesis via de novo pathway in Cotesia chilonis

Class: Purine metabolism. Proteins placed by automatic annotation (unreviewed entries).

Sub-pathway: 5-amino-1-(5-phospho-D-ribosyl)imidazole-4-carboxamide from 5-amino-1-(5-phospho-D-ribosyl)imidazole-4-carboxylate
Step 2 of 2: adenylosuccinate lyase (EC 4.3.2.2). Genes: A0A411G6D7
  N(6)-(1,2-dicarboxyethyl)-AMP = fumarate + AMP [RHEA:16853]
  (2S)-2-[5-amino-1-(5-phospho-beta-D-ribosyl)imidazole-4-carboxamido]succinate = 5-amino-1-(5-phospho-beta-D-ribosyl)imidazole-4-carboxamide + fumarate [RHEA:23920]

Sub-pathway: IMP from 5-formamido-1-(5-phospho-D-ribosyl)imidazole-4-carboxamide
Step 1 of 1: IMP cyclohydrolase (EC 3.5.4.10); phosphoribosylaminoimidazolecarboxamide formyltransferase (EC 2.1.2.3). Genes: A0A411G6Y8
  IMP + H2O = 5-formamido-1-(5-phospho-D-ribosyl)imidazole-4-carboxamide [RHEA:18445]
  (6R)-10-formyltetrahydrofolate + 5-amino-1-(5-phospho-beta-D-ribosyl)imidazole-4-carboxamide = 5-formamido-1-(5-phospho-D-ribosyl)imidazole-4-carboxamide + (6S)-5,6,7,8-tetrahydrofolate [RHEA:22192]
  10-formyldihydrofolate + 5-amino-1-(5-phospho-beta-D-ribosyl)imidazole-4-carboxamide = 5-formamido-1-(5-phospho-D-ribosyl)imidazole-4-carboxamide + 7,8-dihydrofolate [RHEA:59144]

Not placed at a step:
Other members. Genes: A0A411G613
